Lipoprotein biosynthesis (N-acyl transfer) in Actinoalloteichus hoggarensis

Class: Protein modification. Proteins placed by automatic annotation (unreviewed entries).

Member: apolipoprotein N-acyltransferase (EC 2.3.1.269). Genes: lnt (AHOG_13815, A0A221W3Z5)
  N-terminal S-1,2-diacyl-sn-glyceryl-L-cysteinyl-[lipoprotein] + a glycerophospholipid = N-acyl-S-1,2-diacyl-sn-glyceryl-L-cysteinyl-[lipoprotein] + a 2-acyl-sn-glycero-3-phospholipid + H(+) [RHEA:48228]
